Clusters of the STRING functional association network
Organism: Halomonas sp. Soap

glycerol-3-phosphate transmembrane transporter activity, and ABC-type carbohydrate transporter activity: AQU81473.1 (ABC transporter substrate-binding protein); AQU81707.1 (Sugar ABC transporter substrate-binding protein); AQU85064.1 (ABC transporter permease); AQU81708.1 (Sugar ABC transporter permease); AQU81709.1 (Sugar ABC transporter ATP-binding protein); AQU82832.1 (Maltose ABC transporter substrate-binding protein MalE); AQU85155.1 (Maltose ABC transporter permease MalF); malG (Maltose transporter permease); AQU82834.1 (ABC transporter); AQU82838.1 (ABC transporter substrate-binding protein); AQU82839.1 (ABC transporter permease); AQU82840.1 (Sugar ABC transporter permease); AQU82841.1 (ABC transporter); AQU83707.1 (ABC transporter ATP-binding protein); AQU83708.1 (ABC transporter substrate-binding protein); AQU85218.1 (ABC transporter permease); AQU83709.1 (ABC transporter permease); ugpC (Sn-glycerol-3-phosphate ABC transporter ATP-binding protein UgpC); ugpE (Glycerol-3-phosphate transporter); AQU84770.1 (Glycerol-3-phosphate transporter permease); AQU84771.1 (Sn-glycerol-3-phosphate ABC transporter substrate-binding protein)
glycerol-3-phosphate transmembrane transport, and Bacterial extracellular solute-binding protein: AQU83707.1 (ABC transporter ATP-binding protein); AQU83708.1 (ABC transporter substrate-binding protein); AQU85218.1 (ABC transporter permease); AQU83709.1 (ABC transporter permease); ugpC (Sn-glycerol-3-phosphate ABC transporter ATP-binding protein UgpC); ugpE (Glycerol-3-phosphate transporter); AQU84770.1 (Glycerol-3-phosphate transporter permease); AQU84771.1 (Sn-glycerol-3-phosphate ABC transporter substrate-binding protein)
Bacterial extracellular solute-binding protein, and ABC transporter, maltose/maltodextrin import, MalK-like: AQU81473.1 (ABC transporter substrate-binding protein); AQU82838.1 (ABC transporter substrate-binding protein); AQU82839.1 (ABC transporter permease); AQU82840.1 (Sugar ABC transporter permease); AQU82841.1 (ABC transporter)
ABC transporter, ferric cation import, FbpC, and Bacterial extracellular solute-binding protein: AQU82228.1 (ABC transporter substrate-binding protein); AQU82230.1 (Sugar ABC transporter permease); AQU82231.1 (ABC transporter permease); AQU82232.1 (ABC transporter ATP-binding protein); AQU82233.1 (ABC transporter ATP-binding protein)
Mostly uncharacterized, incl. DUF34/NIF3 superfamily, and Mannitol dehydrogenase: AQU81668.1 (NGG1p interacting factor NIF3); AQU81669.1 (DNA-binding transcriptional regulator); AQU85059.1 (Sugar ABC transporter substrate-binding protein); AQU81670.1 (Sugar ABC transporter permease); AQU81671.1 (Sugar ABC transporter permease); AQU81672.1 (ABC transporter); AQU81673.1 (Haloacid dehalogenase); AQU81674.1 (Converts D-sorbitol to L-sorbose); AQU81675.1 (Nucleoside/nucleotide kinase family protein); AQU81676.1 (Mannitol dehydrogenase); xylB (Xylulokinase)
Mixed, incl. MalK, OB fold domain, and Haloacid dehalogenase-like hydrolase: AQU85059.1 (Sugar ABC transporter substrate-binding protein); AQU81670.1 (Sugar ABC transporter permease); AQU81671.1 (Sugar ABC transporter permease); AQU81672.1 (ABC transporter); AQU81673.1 (Haloacid dehalogenase)
Mixed, incl. Organic cation transport, and Bacterial extracellular solute-binding protein: AQU81220.1 (Molybdate ABC transporter substrate-binding protein); AQU81221.1 (Molybdenum ABC transporter permease subunit); AQU85013.1 (ABC transporter); AQU81222.1 (Hypothetical protein); AQU81811.1 (Spermidine/putrescine ABC transporter substrate-binding protein PotF); potA (Polyamine ABC transporter ATP-binding protein); AQU81813.1 (Putrescine ABC transporter permease PotH); AQU81814.1 (Putrescine ABC transporter permease PotI); B2G49_08975 (GntR family transcriptional regulator); AQU82722.1 (ABC transporter permease); AQU82723.1 (ABC transporter permease); AQU82724.1 (ABC transporter ATP-binding protein); cpdA-2 (Phosphodiesterase); AQU83719.1 (Hypothetical protein); AQU83720.1 (DeoR family transcriptional regulator); AQU83721.1 (ABC transporter substrate-binding protein); AQU83722.1 (ABC transporter permease); AQU83723.1 (ABC transporter ATP-binding protein); AQU83724.1 (MBL fold metallo-hydrolase); AQU83725.1 (Polynucleotide kinase); AQU83877.1 (Gamma-glutamylputrescine oxidoreductase); AQU83950.1 (Phosphonate ABC transporter permease); AQU85232.1 (Phosphonate ABC transporter ATP-binding protein); AQU83951.1 (Putative 2-aminoethylphosphonate ABC transporter substrate-binding pro); AQU85295.1 (ABC transporter permease); AQU84759.1 (ABC transporter substrate-binding protein); AQU84760.1 (ABC transporter ATP-binding protein); AQU84947.1 (Fe(3+) ABC transporter substrate-binding protein); AQU85314.1 (ABC transporter ATP-binding protein); AQU85315.1 (Iron ABC transporter permease)
Mixed, incl. Organic cation transport, and Bacterial extracellular solute-binding protein: AQU81811.1 (Spermidine/putrescine ABC transporter substrate-binding protein PotF); potA (Polyamine ABC transporter ATP-binding protein); AQU81813.1 (Putrescine ABC transporter permease PotH); AQU81814.1 (Putrescine ABC transporter permease PotI); B2G49_08975 (GntR family transcriptional regulator); AQU82722.1 (ABC transporter permease); AQU82723.1 (ABC transporter permease); AQU82724.1 (ABC transporter ATP-binding protein); cpdA-2 (Phosphodiesterase); AQU83721.1 (ABC transporter substrate-binding protein); AQU83722.1 (ABC transporter permease); AQU83723.1 (ABC transporter ATP-binding protein); AQU83877.1 (Gamma-glutamylputrescine oxidoreductase); AQU83950.1 (Phosphonate ABC transporter permease); AQU85232.1 (Phosphonate ABC transporter ATP-binding protein); AQU83951.1 (Putative 2-aminoethylphosphonate ABC transporter substrate-binding pro); AQU85295.1 (ABC transporter permease); AQU84759.1 (ABC transporter substrate-binding protein); AQU84760.1 (ABC transporter ATP-binding protein); AQU84947.1 (Fe(3+) ABC transporter substrate-binding protein); AQU85314.1 (ABC transporter ATP-binding protein); AQU85315.1 (Iron ABC transporter permease)
Mixed, incl. Organic cation transport, and Bacterial extracellular solute-binding protein: B2G49_08975 (GntR family transcriptional regulator); AQU82722.1 (ABC transporter permease); AQU82723.1 (ABC transporter permease); AQU82724.1 (ABC transporter ATP-binding protein); cpdA-2 (Phosphodiesterase); AQU83721.1 (ABC transporter substrate-binding protein); AQU83722.1 (ABC transporter permease); AQU83723.1 (ABC transporter ATP-binding protein); AQU83950.1 (Phosphonate ABC transporter permease); AQU85232.1 (Phosphonate ABC transporter ATP-binding protein); AQU83951.1 (Putative 2-aminoethylphosphonate ABC transporter substrate-binding pro); AQU85295.1 (ABC transporter permease); AQU84759.1 (ABC transporter substrate-binding protein); AQU84760.1 (ABC transporter ATP-binding protein); AQU84947.1 (Fe(3+) ABC transporter substrate-binding protein); AQU85314.1 (ABC transporter ATP-binding protein); AQU85315.1 (Iron ABC transporter permease)
Mixed, incl. Organic cation transport, and Ferric binding protein: AQU83721.1 (ABC transporter substrate-binding protein); AQU83722.1 (ABC transporter permease); AQU83723.1 (ABC transporter ATP-binding protein); AQU83950.1 (Phosphonate ABC transporter permease); AQU85232.1 (Phosphonate ABC transporter ATP-binding protein); AQU83951.1 (Putative 2-aminoethylphosphonate ABC transporter substrate-binding pro); AQU85295.1 (ABC transporter permease); AQU84759.1 (ABC transporter substrate-binding protein); AQU84760.1 (ABC transporter ATP-binding protein); AQU84947.1 (Fe(3+) ABC transporter substrate-binding protein); AQU85314.1 (ABC transporter ATP-binding protein); AQU85315.1 (Iron ABC transporter permease)
Mixed, incl. Thiamine transport, and TOBE domain: AQU83721.1 (ABC transporter substrate-binding protein); AQU83722.1 (ABC transporter permease); AQU83723.1 (ABC transporter ATP-binding protein); AQU83950.1 (Phosphonate ABC transporter permease); AQU85232.1 (Phosphonate ABC transporter ATP-binding protein); AQU83951.1 (Putative 2-aminoethylphosphonate ABC transporter substrate-binding pro)
Mixed, incl. cAMP, and Spermidine/putrescine-binding periplasmic protein: B2G49_08975 (GntR family transcriptional regulator); AQU82722.1 (ABC transporter permease); AQU82723.1 (ABC transporter permease); AQU82724.1 (ABC transporter ATP-binding protein); cpdA-2 (Phosphodiesterase)
ABC-type polyamine transporter activity, and Spermidine/putrescine-binding periplasmic protein: AQU81811.1 (Spermidine/putrescine ABC transporter substrate-binding protein PotF); potA (Polyamine ABC transporter ATP-binding protein); AQU81813.1 (Putrescine ABC transporter permease PotH); AQU81814.1 (Putrescine ABC transporter permease PotI); AQU83877.1 (Gamma-glutamylputrescine oxidoreductase)
Mixed, incl. Inositol phosphate metabolism, and Xylose isomerase-like TIM barrel: AQU81223.1 (EamA family transporter); AQU81224.1 (Xylose isomerase); AQU81225.1 (Hydroxypyruvate isomerase); AQU81226.1 (GMC family oxidoreductase); AQU81227.1 (Twin-arginine translocation pathway signal); AQU81228.1 (Hypothetical protein); AQU81229.1 (Large, multifunctional secreted protein); AQU81440.1 (Gluconate transporter); AQU81471.1 (Trehalose utilization protein ThuA); AQU81472.1 (Oxidoreductase); AQU81474.1 (LacI family transcriptional regulator); AQU82220.1 (Silent information regulator protein Sir2); AQU83936.1 (Myo-inositol 2-dehydrogenase); AQU83937.1 (Myo-inosose-2 dehydratase); AQU83938.1 (3D-(3,5/4)-trihydroxycyclohexane-1,2-dione acylhydrolase (decyclizing)); AQU85231.1 (5-dehydro-2-deoxygluconokinase); AQU83939.1 (ABC transporter ATP-binding protein); AQU83940.1 (ATPase); AQU83941.1 (LacI family transcriptional regulator); AQU83942.1 (Fe-S cluster assembly protein HesB); AQU83943.1 (Inositol 2-dehydrogenase); AQU83944.1 (5-deoxy-glucuronate isomerase); AQU84285.1 (Ribose ABC transporter substrate-binding protein); AQU84286.1 (Ribose ABC transporter permease); AQU84287.1 (ABC transporter ATP-binding protein); AQU84288.1 (Oxidoreductase); AQU84289.1 (AP endonuclease)
Mixed, incl. Inositol phosphate metabolism, and Periplasmic binding protein: AQU82220.1 (Silent information regulator protein Sir2); AQU83936.1 (Myo-inositol 2-dehydrogenase); AQU83937.1 (Myo-inosose-2 dehydratase); AQU83938.1 (3D-(3,5/4)-trihydroxycyclohexane-1,2-dione acylhydrolase (decyclizing)); AQU85231.1 (5-dehydro-2-deoxygluconokinase); AQU83939.1 (ABC transporter ATP-binding protein); AQU83940.1 (ATPase); AQU83941.1 (LacI family transcriptional regulator); AQU83942.1 (Fe-S cluster assembly protein HesB); AQU83943.1 (Inositol 2-dehydrogenase); AQU83944.1 (5-deoxy-glucuronate isomerase); AQU84285.1 (Ribose ABC transporter substrate-binding protein); AQU84286.1 (Ribose ABC transporter permease); AQU84287.1 (ABC transporter ATP-binding protein); AQU84288.1 (Oxidoreductase); AQU84289.1 (AP endonuclease)
Mixed, incl. Inositol catabolic process, and Gfo/Idh/MocA-like oxidoreductase, C-terminal: AQU83936.1 (Myo-inositol 2-dehydrogenase); AQU83937.1 (Myo-inosose-2 dehydratase); AQU83938.1 (3D-(3,5/4)-trihydroxycyclohexane-1,2-dione acylhydrolase (decyclizing)); AQU85231.1 (5-dehydro-2-deoxygluconokinase); AQU83939.1 (ABC transporter ATP-binding protein); AQU83940.1 (ATPase); AQU83941.1 (LacI family transcriptional regulator); AQU83942.1 (Fe-S cluster assembly protein HesB); AQU83943.1 (Inositol 2-dehydrogenase); AQU83944.1 (5-deoxy-glucuronate isomerase)
Inositol catabolic process, and Polycyclic aromatic hydrocarbon degradation: AQU83936.1 (Myo-inositol 2-dehydrogenase); AQU83937.1 (Myo-inosose-2 dehydratase); AQU83938.1 (3D-(3,5/4)-trihydroxycyclohexane-1,2-dione acylhydrolase (decyclizing)); AQU85231.1 (5-dehydro-2-deoxygluconokinase); AQU83944.1 (5-deoxy-glucuronate isomerase)
Mixed, incl. RelA/SpoT, and Pseudouridine synthase, RsuA/RluB/E/F: AQU81904.1 (Nucleoside diphosphate kinase regulator); rlmD (23S rRNA (uracil(1939)-C(5))-methyltransferase); AQU82136.1 (GTP diphosphokinase); AQU82137.1 (Nucleoside triphosphate pyrophosphohydrolase); AQU82139.1 (Hypothetical protein); AQU82140.1 (23S rRNA pseudouridine synthase F); AQU82141.1 (Cold-shock protein); cmk (Cytidylate kinase); der (Ribosome biogenesis GTPase Der); AQU84429.1 (Bifunctional GTP diphosphokinase/guanosine-3',5'-bis(diphosphate) 3'-d); gmk (Guanylate kinase); AQU84432.1 (Extensin); B2G49_18760 (Hypothetical protein); mltF (Lytic transglycosylase F); AQU85005.1 (Segregation/condensation protein A); AQU85006.1 (SMC-Scp complex subunit ScpB); AQU85007.1 (23S rRNA pseudouridylate synthase B)
Mixed, incl. Periplasmic binding protein, and Pentose transmembrane transport: AQU84285.1 (Ribose ABC transporter substrate-binding protein); AQU84286.1 (Ribose ABC transporter permease); AQU84287.1 (ABC transporter ATP-binding protein); AQU84288.1 (Oxidoreductase); AQU84289.1 (AP endonuclease)
Mixed, incl. Pseudouridine synthase, RsuA/RluB/E/F, and Chromosome partition: rlmD (23S rRNA (uracil(1939)-C(5))-methyltransferase); AQU82136.1 (GTP diphosphokinase); AQU82137.1 (Nucleoside triphosphate pyrophosphohydrolase); AQU82139.1 (Hypothetical protein); AQU82140.1 (23S rRNA pseudouridine synthase F); AQU82141.1 (Cold-shock protein); cmk (Cytidylate kinase); der (Ribosome biogenesis GTPase Der); mltF (Lytic transglycosylase F); AQU85005.1 (Segregation/condensation protein A); AQU85006.1 (SMC-Scp complex subunit ScpB); AQU85007.1 (23S rRNA pseudouridylate synthase B)
Xylose isomerase-like TIM barrel, and Thylakoid: AQU81224.1 (Xylose isomerase); AQU81225.1 (Hydroxypyruvate isomerase); AQU81226.1 (GMC family oxidoreductase); AQU81227.1 (Twin-arginine translocation pathway signal); AQU81229.1 (Large, multifunctional secreted protein)
Chromosome partition, and Pseudouridine synthase, RsuA/RluB/E/F: cmk (Cytidylate kinase); der (Ribosome biogenesis GTPase Der); AQU85005.1 (Segregation/condensation protein A); AQU85006.1 (SMC-Scp complex subunit ScpB); AQU85007.1 (23S rRNA pseudouridylate synthase B)
Mixed, incl. Branched-chain amino acid transport, and Periplasmic binding protein domain: AQU81550.1 (Branched-chain amino acid ABC transporter); AQU81551.1 (Branched-chain amino acid transporter AzlC); AQU81552.1 (XRE family transcriptional regulator); sstT (Serine/threonine transporter SstT); AQU81554.1 (Hypothetical protein); AQU82154.1 (ABC transporter ATP-binding protein); AQU82155.1 (ABC transporter ATP-binding protein); AQU82156.1 (ABC transporter permease); AQU82157.1 (Branched-chain amino acid ABC transporter permease); AQU82158.1 (Branched-chain amino acid ABC transporter permease); AQU82911.1 (ABC transporter permease); AQU82996.1 (ABC transporter substrate-binding protein); AQU82997.1 (Branched-chain amino acid ABC transporter permease); AQU82998.1 (Branched-chain amino acid ABC transporter permease); AQU82999.1 (ABC transporter ATP-binding protein); AQU83000.1 (ABC transporter ATP-binding protein); amiE (Acylamide amidohydrolase); AQU83264.1 (AAA family ATPase); AQU83265.1 (Transcriptional regulator); AQU83266.1 (Hypothetical protein); AQU83267.1 (Transporter); AQU84092.1 (Transporter); ureG (Urease accessory protein UreG); ureF (Urease accessory protein UreF); ureE (Urease accessory protein UreE); ureC (Urease subunit alpha); ureB (Urease subunit beta); ureA (Urease subunit gamma); ureD (Urease accessory protein); AQU84224.1 (Urea ABC transporter ATP-binding subunit UrtE); AQU84225.1 (Urea ABC transporter ATP-binding protein UrtD); AQU84226.1 (Urea ABC transporter permease subunit UrtC); AQU84227.1 (Urea ABC transporter permease subunit UrtB); AQU84228.1 (Urea ABC transporter substrate-binding protein); AQU85262.1 (Hemolysin III); AQU84254.1 (Formamidase); AQU84255.1 (Formamidase); AQU84327.1 (ABC transporter ATP-binding protein); AQU84328.1 (ABC transporter ATP-binding protein); AQU84329.1 (Branched-chain amino acid ABC transporter permease); AQU84330.1 (Branched-chain amino acid ABC transporter permease); AQU84331.1 (ABC transporter permease); AQU84642.1 (Amino acid ABC transporter substrate-binding protein); AQU84643.1 (Branched-chain amino acid ABC transporter permease); AQU84644.1 (Branched-chain amino acid ABC transporter permease); AQU84645.1 (ABC transporter ATP-binding protein); AQU84646.1 (ABC transporter ATP-binding protein)
Mixed, incl. Branched-chain amino acid transmembrane transporter activity, and Periplasmic binding protein domain: AQU82154.1 (ABC transporter ATP-binding protein); AQU82155.1 (ABC transporter ATP-binding protein); AQU82156.1 (ABC transporter permease); AQU82157.1 (Branched-chain amino acid ABC transporter permease); AQU82158.1 (Branched-chain amino acid ABC transporter permease); AQU82911.1 (ABC transporter permease); AQU82996.1 (ABC transporter substrate-binding protein); AQU82997.1 (Branched-chain amino acid ABC transporter permease); AQU82998.1 (Branched-chain amino acid ABC transporter permease); AQU82999.1 (ABC transporter ATP-binding protein); AQU83000.1 (ABC transporter ATP-binding protein); amiE (Acylamide amidohydrolase); AQU83264.1 (AAA family ATPase); AQU83265.1 (Transcriptional regulator); AQU83266.1 (Hypothetical protein); AQU83267.1 (Transporter); AQU84092.1 (Transporter); ureG (Urease accessory protein UreG); ureF (Urease accessory protein UreF); ureE (Urease accessory protein UreE); ureC (Urease subunit alpha); ureB (Urease subunit beta); ureA (Urease subunit gamma); ureD (Urease accessory protein); AQU84224.1 (Urea ABC transporter ATP-binding subunit UrtE); AQU84225.1 (Urea ABC transporter ATP-binding protein UrtD); AQU84226.1 (Urea ABC transporter permease subunit UrtC); AQU84227.1 (Urea ABC transporter permease subunit UrtB); AQU84228.1 (Urea ABC transporter substrate-binding protein); AQU85262.1 (Hemolysin III); AQU84254.1 (Formamidase); AQU84255.1 (Formamidase); AQU84327.1 (ABC transporter ATP-binding protein); AQU84328.1 (ABC transporter ATP-binding protein); AQU84329.1 (Branched-chain amino acid ABC transporter permease); AQU84330.1 (Branched-chain amino acid ABC transporter permease); AQU84331.1 (ABC transporter permease); AQU84642.1 (Amino acid ABC transporter substrate-binding protein); AQU84643.1 (Branched-chain amino acid ABC transporter permease); AQU84644.1 (Branched-chain amino acid ABC transporter permease); AQU84645.1 (ABC transporter ATP-binding protein); AQU84646.1 (ABC transporter ATP-binding protein)
Mixed, incl. Branched-chain amino acid transmembrane transporter activity, and Periplasmic binding protein domain: AQU82154.1 (ABC transporter ATP-binding protein); AQU82155.1 (ABC transporter ATP-binding protein); AQU82156.1 (ABC transporter permease); AQU82157.1 (Branched-chain amino acid ABC transporter permease); AQU82158.1 (Branched-chain amino acid ABC transporter permease); AQU82911.1 (ABC transporter permease); AQU82996.1 (ABC transporter substrate-binding protein); AQU82997.1 (Branched-chain amino acid ABC transporter permease); AQU82998.1 (Branched-chain amino acid ABC transporter permease); AQU82999.1 (ABC transporter ATP-binding protein); AQU83000.1 (ABC transporter ATP-binding protein); amiE (Acylamide amidohydrolase); AQU83264.1 (AAA family ATPase); AQU83265.1 (Transcriptional regulator); AQU83266.1 (Hypothetical protein); AQU83267.1 (Transporter); AQU84224.1 (Urea ABC transporter ATP-binding subunit UrtE); AQU84225.1 (Urea ABC transporter ATP-binding protein UrtD); AQU84226.1 (Urea ABC transporter permease subunit UrtC); AQU84227.1 (Urea ABC transporter permease subunit UrtB); AQU84228.1 (Urea ABC transporter substrate-binding protein); AQU85262.1 (Hemolysin III); AQU84254.1 (Formamidase); AQU84255.1 (Formamidase); AQU84327.1 (ABC transporter ATP-binding protein); AQU84328.1 (ABC transporter ATP-binding protein); AQU84329.1 (Branched-chain amino acid ABC transporter permease); AQU84330.1 (Branched-chain amino acid ABC transporter permease); AQU84331.1 (ABC transporter permease); AQU84642.1 (Amino acid ABC transporter substrate-binding protein); AQU84643.1 (Branched-chain amino acid ABC transporter permease); AQU84644.1 (Branched-chain amino acid ABC transporter permease); AQU84645.1 (ABC transporter ATP-binding protein); AQU84646.1 (ABC transporter ATP-binding protein)
Mixed, incl. Branched-chain amino acid transmembrane transporter activity, and Leucine-binding protein domain: AQU82154.1 (ABC transporter ATP-binding protein); AQU82155.1 (ABC transporter ATP-binding protein); AQU82156.1 (ABC transporter permease); AQU82157.1 (Branched-chain amino acid ABC transporter permease); AQU82158.1 (Branched-chain amino acid ABC transporter permease); AQU82911.1 (ABC transporter permease); AQU82996.1 (ABC transporter substrate-binding protein); AQU82997.1 (Branched-chain amino acid ABC transporter permease); AQU82998.1 (Branched-chain amino acid ABC transporter permease); AQU82999.1 (ABC transporter ATP-binding protein); AQU83000.1 (ABC transporter ATP-binding protein); AQU84224.1 (Urea ABC transporter ATP-binding subunit UrtE); AQU84225.1 (Urea ABC transporter ATP-binding protein UrtD); AQU84226.1 (Urea ABC transporter permease subunit UrtC); AQU84227.1 (Urea ABC transporter permease subunit UrtB); AQU84228.1 (Urea ABC transporter substrate-binding protein); AQU84327.1 (ABC transporter ATP-binding protein); AQU84328.1 (ABC transporter ATP-binding protein); AQU84329.1 (Branched-chain amino acid ABC transporter permease); AQU84330.1 (Branched-chain amino acid ABC transporter permease); AQU84331.1 (ABC transporter permease); AQU84642.1 (Amino acid ABC transporter substrate-binding protein); AQU84643.1 (Branched-chain amino acid ABC transporter permease); AQU84644.1 (Branched-chain amino acid ABC transporter permease); AQU84645.1 (ABC transporter ATP-binding protein); AQU84646.1 (ABC transporter ATP-binding protein)
Branched-chain amino acid transmembrane transporter activity, and Leucine-binding protein domain: AQU82154.1 (ABC transporter ATP-binding protein); AQU82155.1 (ABC transporter ATP-binding protein); AQU82156.1 (ABC transporter permease); AQU82157.1 (Branched-chain amino acid ABC transporter permease); AQU82158.1 (Branched-chain amino acid ABC transporter permease); AQU82911.1 (ABC transporter permease); AQU82996.1 (ABC transporter substrate-binding protein); AQU82997.1 (Branched-chain amino acid ABC transporter permease); AQU82998.1 (Branched-chain amino acid ABC transporter permease); AQU82999.1 (ABC transporter ATP-binding protein); AQU83000.1 (ABC transporter ATP-binding protein); AQU84327.1 (ABC transporter ATP-binding protein); AQU84328.1 (ABC transporter ATP-binding protein); AQU84329.1 (Branched-chain amino acid ABC transporter permease); AQU84330.1 (Branched-chain amino acid ABC transporter permease); AQU84331.1 (ABC transporter permease); AQU84642.1 (Amino acid ABC transporter substrate-binding protein); AQU84643.1 (Branched-chain amino acid ABC transporter permease); AQU84644.1 (Branched-chain amino acid ABC transporter permease); AQU84645.1 (ABC transporter ATP-binding protein); AQU84646.1 (ABC transporter ATP-binding protein)
Branched-chain amino acid transmembrane transporter activity, and Leucine-binding protein domain: AQU82154.1 (ABC transporter ATP-binding protein); AQU82155.1 (ABC transporter ATP-binding protein); AQU82156.1 (ABC transporter permease); AQU82157.1 (Branched-chain amino acid ABC transporter permease); AQU82158.1 (Branched-chain amino acid ABC transporter permease); AQU82911.1 (ABC transporter permease); AQU84327.1 (ABC transporter ATP-binding protein); AQU84328.1 (ABC transporter ATP-binding protein); AQU84329.1 (Branched-chain amino acid ABC transporter permease); AQU84330.1 (Branched-chain amino acid ABC transporter permease); AQU84331.1 (ABC transporter permease); AQU84642.1 (Amino acid ABC transporter substrate-binding protein); AQU84643.1 (Branched-chain amino acid ABC transporter permease); AQU84644.1 (Branched-chain amino acid ABC transporter permease); AQU84645.1 (ABC transporter ATP-binding protein); AQU84646.1 (ABC transporter ATP-binding protein)
Branched-chain amino acid transmembrane transporter activity, and Leucine-binding protein domain: AQU82154.1 (ABC transporter ATP-binding protein); AQU82155.1 (ABC transporter ATP-binding protein); AQU82156.1 (ABC transporter permease); AQU82157.1 (Branched-chain amino acid ABC transporter permease); AQU82158.1 (Branched-chain amino acid ABC transporter permease); AQU82911.1 (ABC transporter permease); AQU84642.1 (Amino acid ABC transporter substrate-binding protein); AQU84643.1 (Branched-chain amino acid ABC transporter permease); AQU84644.1 (Branched-chain amino acid ABC transporter permease); AQU84645.1 (ABC transporter ATP-binding protein); AQU84646.1 (ABC transporter ATP-binding protein)
